# Propanoate metabolism - Trichechus manatus latirostris (Florida manatee)
KEGG pathway tmu00640
Organism: Trichechus manatus latirostris (Florida manatee) (Eukaryotes > Animals > Mammals > other Eutheria)
Genes are placed on KEGG's reference pathway by orthology. The organism may not use every step.
Class: Metabolism > Carbohydrate metabolism

Propanoyl-CoA metabolism, propanoyl-CoA => succinyl-CoA (module M00741, complete in this genome):
1) Propanoyl-CoA => (S)-Methylmalonyl-CoA. ATP + Propanoyl-CoA + HCO3- <=> ADP + Orthophosphate + (S)-Methylmalonyl-CoA (R01859, EC 6.4.1.3). Catalysed by propionyl-CoA carboxylase alpha subunit: PCCA (101357580); propionyl-CoA carboxylase beta subunit: PCCB (101354598).
2) (S)-Methylmalonyl-CoA <=> (R)-Methylmalonyl-CoA. (R)-Methylmalonyl-CoA <=> (S)-Methylmalonyl-CoA (R02765, EC 5.1.99.1). Catalysed by methylmalonyl-CoA/ethylmalonyl-CoA epimerase: MCEE (101340531).
3) (R)-Methylmalonyl-CoA <=> Succinyl-CoA (R00833, EC 5.4.99.2). Catalysed by methylmalonyl-CoA mutase: MMUT (101343064).

Malonate semialdehyde pathway, propanoyl-CoA => acetyl-CoA (module M00013, partly present):
1) Propanoyl-CoA <=> Propenoyl-CoA. Electron-transferring flavoprotein + Propanoyl-CoA <=> Reduced electron-transferring flavoprotein + Propenoyl-CoA (R04432, EC 1.3.8.1). Catalysed by butyryl-CoA dehydrogenase: ACADS (101356048). Alternatively: Propanoyl-CoA + Oxygen <=> Propenoyl-CoA + Hydrogen peroxide (R12356, EC 1.3.3.6). Catalysed by acyl-CoA oxidase: ACOX3 (101345391), ACOX1 (101355599).
2) Propenoyl-CoA <=> 3-Hydroxypropionyl-CoA. 3-Hydroxypropionyl-CoA <=> Propenoyl-CoA + H2O (R03045, EC 4.2.1.17). Catalysed by enoyl-CoA hydratase: ECHS1 (101361856); enoyl-CoA hydratase / 3-hydroxyacyl-CoA dehydrogenase / 3,2-trans-enoyl-CoA isomerase: EHHADH (101352903); enoyl-CoA hydratase / long-chain 3-hydroxyacyl-CoA dehydrogenase: HADHA (101353485).
3) 3-Hydroxypropionyl-CoA => 3-Hydroxypropanoate. 3-Hydroxypropanoate + CoA <=> 3-Hydroxypropionyl-CoA + H2O (R03158, EC 3.1.2.4). Catalysed by 3-hydroxyisobutyryl-CoA hydrolase: HIBCH (101358694).
4) 3-Hydroxypropanoate <=> 3-Oxopropanoate. Reaction R01608. No gene is listed for this step.
5) 3-Oxopropanoate => Acetyl-CoA. 3-Oxopropanoate + CoA + NAD+ <=> Acetyl-CoA + CO2 + NADH + H+ (R00705, EC 1.2.1.18, 1.2.1.27). Catalysed by malonate-semialdehyde dehydrogenase (acetylating) / methylmalonate-semialdehyde dehydrogenase: ALDH6A1 (101351397). Alternatively: 3-Oxopropanoate + CoA + NADP+ <=> Acetyl-CoA + CO2 + NADPH + H+ (R00706, EC 1.2.1.18). Catalysed by malonate-semialdehyde dehydrogenase (acetylating) / methylmalonate-semialdehyde dehydrogenase: ALDH6A1.

Further reactions:
  Propanoyl-CoA <=> Propionyladenylate. Propionyladenylate + CoA <=> AMP + Propanoyl-CoA (R00926, EC 6.2.1.1, 6.2.1.17). Catalysed by acetyl-CoA synthetase: ACSS2 (101354306), ACSS1 (101350641); propionyl-CoA synthetase: ACSS3 (101347865).
  Propionyladenylate <=> Propanoate. ATP + Propanoate <=> Diphosphate + Propionyladenylate (R01354, EC 6.2.1.1, 6.2.1.17). Catalysed by acetyl-CoA synthetase: ACSS2, ACSS1; propionyl-CoA synthetase: ACSS3.
  Thiamin diphosphate + 2-Oxobutanoate => 2-(alpha-Hydroxypropyl)thiamine diphosphate. 2-Oxobutanoate + Thiamin diphosphate <=> 2-(alpha-Hydroxypropyl)thiamine diphosphate + CO2 (R10996, EC 1.2.4.4). Catalysed by 2-oxoisovalerate dehydrogenase E1 component subunit alpha: BCKDHA (101343046); 2-oxoisovalerate dehydrogenase E1 component subunit beta: BCKDHB (101359226).
  2-(alpha-Hydroxypropyl)thiamine diphosphate + Enzyme N6-(lipoyl)lysine <=> Enzyme N6-(S-propyldihydrolipoyl)lysine + Thiamin diphosphate (R10997, EC 1.2.4.4). Catalysed by 2-oxoisovalerate dehydrogenase E1 component subunit alpha: BCKDHA; 2-oxoisovalerate dehydrogenase E1 component subunit beta: BCKDHB.
  Enzyme N6-(S-propyldihydrolipoyl)lysine => Enzyme N6-(dihydrolipoyl)lysine + Propanoyl-CoA. Propanoyl-CoA + Enzyme N6-(dihydrolipoyl)lysine <=> CoA + Enzyme N6-(S-propyldihydrolipoyl)lysine (R10998, EC 2.3.1.168). Catalysed by 2-oxoisovalerate dehydrogenase E2 component (dihydrolipoyl transacylase): DBT (101344068).
  Enzyme N6-(dihydrolipoyl)lysine => Enzyme N6-(lipoyl)lysine. Enzyme N6-(dihydrolipoyl)lysine + NAD+ <=> Enzyme N6-(lipoyl)lysine + NADH + H+ (R07618, EC 1.8.1.4). Catalysed by dihydrolipoyl dehydrogenase: DLD (101351699).
  beta-Alanine <=> 3-Oxopropanoate. beta-Alanine + 2-Oxoglutarate <=> 3-Oxopropanoate + L-Glutamate (R00908, EC 2.6.1.19). Catalysed by 4-aminobutyrate aminotransferase / (S)-3-amino-2-methylpropionate transaminase: ABAT (101359178).
  Acetyl-CoA => Malonyl-CoA. ATP + Acetyl-CoA + HCO3- <=> ADP + Orthophosphate + Malonyl-CoA (R00742, EC 6.4.1.2). Catalysed by acetyl-CoA carboxylase / biotin carboxylase 2: ACACB (101351597); acetyl-CoA carboxylase / biotin carboxylase 1: ACACA (101350305).
  Malonyl-CoA => Acetyl-CoA. Malonyl-CoA <=> Acetyl-CoA + CO2 (R00233, EC 4.1.1.9). Catalysed by malonyl-CoA decarboxylase: MLYCD (101348009).
  (S)-Methylmalonyl-CoA => Propanoyl-CoA. (S)-Methylmalonyl-CoA <=> Propanoyl-CoA + CO2 (R00923, EC 4.1.1.-). Catalysed by ethylmalonyl-CoA/methylmalonyl-CoA decarboxylase: ECHDC1 (101346877).
  (S)-Methylmalonate semialdehyde => Propanoyl-CoA. (S)-Methylmalonate semialdehyde + CoA + NAD+ <=> Propanoyl-CoA + CO2 + NADH + H+ (R00935, EC 1.2.1.27). Catalysed by malonate-semialdehyde dehydrogenase (acetylating) / methylmalonate-semialdehyde dehydrogenase: ALDH6A1.
  Succinate <=> Succinyl-CoA. GTP + Succinate + CoA <=> GDP + Orthophosphate + Succinyl-CoA (R00432, EC 6.2.1.4). Catalysed by succinyl-CoA synthetase alpha subunit: SUCLG1 (101342451); succinyl-CoA synthetase beta subunit: SUCLA2 (101357214), SUCLG2 (101355334).
  2-Hydroxybutanoic acid <=> 2-Oxobutanoate. 2-Hydroxybutanoic acid + NAD+ <=> 2-Oxobutanoate + NADH + H+ (R01000, EC 1.1.1.27). Catalysed by L-lactate dehydrogenase: LDHA (101361915), LDHC (101340675), LDHAL6A (101340938), LDHB (101358031).

Compounds on the reference map, across all species:
Acetyl-CoA; Succinate; Thiamin diphosphate; Malonyl-CoA; Succinyl-CoA; beta-Alanine; Propanoyl-CoA; 2-Oxobutanoate; Glycerone phosphate; Propanoate; (S)-Lactate; 3-Oxopropanoate; (S)-Lactaldehyde; Propanal; Acrylic acid; Methylglyoxal; Propane-1,2-diol; (S)-Methylmalonyl-CoA; Propynoate; Lactoyl-CoA; Propenoyl-CoA; 3-Hydroxypropanoate; (R)-Methylmalonyl-CoA; Methylmalonate; 2-Methylcitrate; beta-Alanyl-CoA; Propanoyl phosphate; (Z)-But-2-ene-1,2,3-tricarboxylate; (2S,3R)-3-Hydroxybutane-1,2,3-tricarboxylate; Hydroxyacetone; 3-Hydroxypropionyl-CoA; Propane-1-ol; Propionyladenylate; 2-Hydroxybutanoic acid; 3-Oxopropionyl-CoA; (S)-Methylmalonate semialdehyde; Enzyme N6-(lipoyl)lysine; Enzyme N6-(dihydrolipoyl)lysine; 2-(alpha-Hydroxypropyl)thiamine diphosphate; Enzyme N6-(S-propyldihydrolipoyl)lysine; 2-Methyl-trans-aconitate

Modules complete in this genome:
  Propanoyl-CoA metabolism, propanoyl-CoA => succinyl-CoA (M00741)

Related pathways:
  Glycolysis / Gluconeogenesis; Citrate cycle (TCA cycle); Glycine, serine and threonine metabolism; Cysteine and methionine metabolism; Valine, leucine and isoleucine degradation; beta-Alanine metabolism; Pyruvate metabolism; Pantothenate and CoA biosynthesis
